Phosphatidylserine biosynthesis in Rhagologus leucostigma

Class: Phospholipid metabolism. Proteins placed by automatic annotation (unreviewed entries).

Member: L-serine-phosphatidylethanolamine phosphatidyltransferase (EC 2.7.8.29). Genes: Ptdss1_0 (RHALEU_R10062, A0A7K8BPR6)
  a 1,2-diacyl-sn-glycero-3-phosphoethanolamine + L-serine = a 1,2-diacyl-sn-glycero-3-phospho-L-serine + ethanolamine [RHEA:27606]
  1-octadecanoyl-2-(9Z-octadecenoyl)-sn-glycero-3-phosphoethanolamine + L-serine = 1-octadecanoyl-2-(9Z-octadecenoyl)-sn-glycero-3-phospho-L-serine + ethanolamine [RHEA:40795]
  1-octadecanoyl-2-(5Z,8Z,11Z,14Z)-eicosatetraenoyl-sn-glycero-3-phosphoethanolamine + L-serine = 1-octadecanoyl-2-(5Z,8Z,11Z,14Z)-eicosatetraenoyl-sn-glycero-3-phosphoserine + ethanolamine [RHEA:41500]
  1-(1Z-octadecenyl)-2-(9Z-octadecenoyl)-sn-glycero-3-phosphoethanolamine + L-serine = 1-(1Z-octadecenyl)-2-(9Z-octadecenoyl)-sn-glycero-3-phospho-L-serine + ethanolamine [RHEA:41600]
  1-(1Z-octadecenyl)-2-(4Z,7Z,10Z,13Z,16Z,19Z-docosahexaenoyl)-sn-glycero-3-phosphoethanolamine + L-serine = 1-(1Z-octadecenyl)-2-(4Z,7Z,10Z,13Z,16Z,19Z-docosahexaenoyl)-sn-glycero-3-phospho-L-serine + ethanolamine [RHEA:41496]
  1-hexadecanoyl-2-(9Z-octadecenoyl)-sn-glycero-3-phosphoethanolamine + L-serine = 1-hexadecanoyl-2-(9Z-octadecenoyl)-sn-glycero-3-phospho-L-serine + ethanolamine [RHEA:41484]
  1-hexadecanoyl-2-(4Z,7Z,10Z,13Z,16Z,19Z-docosahexaenoyl)-sn-glycero-3-phosphoethanolamine + L-serine = 1-hexadecanoyl-2-(4Z,7Z,10Z,13Z,16Z,19Z-docosahexaenoyl)-sn-glycero-3-phosphoserine + ethanolamine [RHEA:41488]
  1-octadecanoyl-2-(4Z,7Z,10Z,13Z,16Z,19Z-docosahexaenoyl)-sn-glycero-3-phosphoethanolamine + L-serine = 1-octadecanoyl-2-(4Z,7Z,10Z,13Z,16Z,19Z-docosahexaenoyl)-sn-glycero-3-phosphoserine + ethanolamine [RHEA:41492]
  1-(1Z-octadecenyl)-2-(5Z,8Z,11Z,14Z- eicosatetraenoyl)-sn-glycero-3-phosphoethanolamine + L-serine = 1-(1Z-octadecenyl)-2-(5Z,8Z,11Z,14Z-eicosatetraenoyl)-sn-glycero-3-phospho-L-serine + ethanolamine [RHEA:41604]
Member: L-serine-phosphatidylethanolamine phosphatidyltransferase (EC 2.7.8.29). Genes: Ptdss1_1 (RHALEU_R02578, A0A7K8C4R8)
  a 1,2-diacyl-sn-glycero-3-phosphoethanolamine + L-serine = a 1,2-diacyl-sn-glycero-3-phospho-L-serine + ethanolamine [RHEA:27606]
  a 1,2-diacyl-sn-glycero-3-phosphocholine + L-serine = a 1,2-diacyl-sn-glycero-3-phospho-L-serine + choline [RHEA:45088]
